Organism: Aquilegia oxysepala
Source: MapMan bin assignment (PLAZA 5.0)

Genes assigned to this bin (4):
Aqoxy5G00921, Aqoxy293s003, Aqoxy5G00799, Aqoxy6G02361

MapMan bin: Cell cycle organisation > mitosis and meiosis > chromatin condensation > condensin I/II complex > component CAP-C/SMC4
Identifier: 13.3.1.1.1
Parent bin: Cell cycle organisation > mitosis and meiosis > chromatin condensation > condensin I/II complex
